Heme O biosynthesis in Sediminihaliea albiluteola

Class: Porphyrin-containing compound metabolism. Proteins placed by automatic annotation (unreviewed entries).

Sub-pathway: heme O from protoheme
Step 1 of 1: heme o synthase (EC 2.5.1.141). Genes: cyoE (H2508_11905, A0A7W2TXL0)
  heme b + (2E,6E)-farnesyl diphosphate + H2O = Fe(II)-heme o + diphosphate [RHEA:28070]
